Bostr.0568s0090 targets
Boechera stricta, PlantRegMap

Method: promoter scan with the factor's binding motif, no further support

Genes with the motif in their promoter (914):
Bostr.2983s0013, Bostr.25494s0052, Bostr.30275s0338, Bostr.20129s0182, Bostr.18351s0238, Bostr.10273s0475, Bostr.18473s0093, Bostr.26326s0021, Bostr.0556s0549, Bostr.0568s0055, Bostr.7867s0200, Bostr.15774s0053, Bostr.0568s0074, Bostr.26959s0246, Bostr.19424s0533, Bostr.9638s0097, Bostr.12659s0136, Bostr.9345s0043, Bostr.25219s0249, Bostr.27895s0127, Bostr.0568s0554, Bostr.0568s0553, Bostr.2128s0174, Bostr.29505s0038, Bostr.7128s0477,
Bostr.3640s0088, Bostr.20505s0177, Bostr.0568s0146, Bostr.0568s0383, Bostr.29827s0043, Bostr.20129s0461, Bostr.15697s0061, Bostr.7867s1598, Bostr.25375s0034, Bostr.16335s0040, Bostr.13129s0417, Bostr.9544s0001, Bostr.25993s0406, Bostr.26833s0259, Bostr.7867s1213, Bostr.15697s0095, Bostr.7867s0775, Bostr.0597s0151, Bostr.7128s0649, Bostr.21132s0003, Bostr.5022s0091, Bostr.19424s0764, Bostr.26833s0821, Bostr.13208s0010, Bostr.7128s0677,
Bostr.29505s0004, Bostr.20505s0150, Bostr.1460s0180, Bostr.29268s0004, Bostr.19424s1083, Bostr.25219s0485, Bostr.10689s0080, Bostr.26833s0873, Bostr.14419s0007, Bostr.18473s0039, Bostr.29514s0055, Bostr.28625s0299, Bostr.5763s0001, Bostr.7128s0206, Bostr.25219s0556, Bostr.26833s0350, Bostr.0568s0187, Bostr.2902s0149, Bostr.7867s0795, Bostr.13671s0034, Bostr.2128s0030, Bostr.10040s0187, Bostr.7128s0182, Bostr.23794s0043, Bostr.30275s0315,
Bostr.29223s0137, Bostr.0697s0086, Bostr.20129s0075, Bostr.0556s0065, Bostr.2570s0079, Bostr.0568s0555, Bostr.19424s0390, Bostr.22157s0028, Bostr.2570s0220, Bostr.23794s0005, Bostr.26675s0234, Bostr.25219s0122, Bostr.0556s0412, Bostr.14547s0006, Bostr.29246s0032, Bostr.24340s0003, Bostr.10040s0345, Bostr.22252s0287, Bostr.20505s0145, Bostr.20505s0167, Bostr.19424s0647, Bostr.19427s0040, Bostr.13175s0092, Bostr.7867s1189, Bostr.10273s0473,
Bostr.7903s0150, Bostr.6864s0119, Bostr.25463s0210, Bostr.26527s0370, Bostr.7200s0163, Bostr.25219s0383, Bostr.13158s0303, Bostr.26833s0329, Bostr.28794s0037, Bostr.25219s0033, Bostr.30275s0115, Bostr.25993s0313, Bostr.10199s0007, Bostr.27991s0049, Bostr.15697s0449, Bostr.0556s0529, Bostr.25219s0494, Bostr.0568s0559, Bostr.18351s0104, Bostr.29827s0102, Bostr.23794s0685, Bostr.15774s0272, Bostr.25463s0363, Bostr.25494s0025, Bostr.18351s0309,
Bostr.1460s0152, Bostr.13158s0159, Bostr.18473s0182, Bostr.26833s0499, Bostr.22252s0274, Bostr.10040s0221, Bostr.3148s0146, Bostr.0597s0201, Bostr.7305s0005, Bostr.10273s0074, Bostr.1460s0020, Bostr.22252s0273, Bostr.13129s0329, Bostr.7867s0904, Bostr.25993s0092, Bostr.25542s0136, Bostr.10273s0294, Bostr.0568s0481, Bostr.27991s0131, Bostr.26833s0784, Bostr.10273s0177, Bostr.7867s0411, Bostr.10064s0031, Bostr.26833s0235, Bostr.3359s0118,
Bostr.7867s0894, Bostr.13129s0231, Bostr.26675s0240, Bostr.18351s0439, Bostr.10199s0002, Bostr.29827s0091, Bostr.15697s0257, Bostr.29827s0296, Bostr.13129s0455, Bostr.13671s0336, Bostr.7200s0187, Bostr.0556s0393, Bostr.7867s0668, Bostr.23794s0356, Bostr.6773s0007, Bostr.19046s0020, Bostr.0568s0304, Bostr.18473s0395, Bostr.25542s0046, Bostr.26833s0019, Bostr.28625s0036, Bostr.10273s0117, Bostr.25219s0316, Bostr.3148s0053, Bostr.7365s0008,
Bostr.7200s0186, Bostr.7365s0032, Bostr.7867s0592, Bostr.7867s1087, Bostr.13158s0147, Bostr.21132s0004, Bostr.0556s0024, Bostr.26675s0217, Bostr.30275s0468, Bostr.13208s0037, Bostr.7867s0088, Bostr.26833s0676, Bostr.2570s0262, Bostr.10689s0017, Bostr.7128s0421, Bostr.7128s0179, Bostr.28625s0302, Bostr.0568s0508, Bostr.26527s0432, Bostr.7867s1542, Bostr.0556s0159, Bostr.6758s0007, Bostr.20129s0496, Bostr.9345s0049, Bostr.26527s0345,
Bostr.26833s0074, Bostr.10273s0411, Bostr.25219s0181, Bostr.20505s0143, Bostr.11214s0002, Bostr.7867s0243, Bostr.2570s0103, Bostr.13129s0258, Bostr.26675s0243, Bostr.20129s0319, Bostr.2902s0120, Bostr.7128s0394, Bostr.7128s0324, Bostr.27991s0183, Bostr.7867s0213, Bostr.7128s0239, Bostr.10064s0013, Bostr.14547s0025, Bostr.15774s0345, Bostr.25542s0180, Bostr.12659s0256, Bostr.13129s0270, Bostr.13129s0181, Bostr.25463s0098, Bostr.10040s0177,
Bostr.7305s0061, Bostr.16335s0014, Bostr.0124s0129, Bostr.29044s0066, Bostr.2570s0100, Bostr.3751s0042, Bostr.15697s0345, Bostr.2902s0043, Bostr.26675s0429, Bostr.3148s0078, Bostr.25219s0274, Bostr.18351s0013, Bostr.0556s0007, Bostr.3359s0167, Bostr.5643s0001, Bostr.13404s0005, Bostr.26675s0448, Bostr.13671s0427, Bostr.10273s0349, Bostr.2902s0180, Bostr.8819s0148, Bostr.0124s0073, Bostr.19424s0753, Bostr.2902s0384, Bostr.7867s0710,
Bostr.5022s0151, Bostr.15774s0032, Bostr.22252s0307, Bostr.7128s0083, Bostr.1040s0052, Bostr.13158s0359, Bostr.2570s0166, Bostr.22252s0230, Bostr.26833s0049, Bostr.25993s0390, Bostr.19424s0333, Bostr.3640s0090, Bostr.14547s0005, Bostr.7903s0146, Bostr.2128s0142, Bostr.3640s0165, Bostr.25219s0331, Bostr.19424s0366, Bostr.0568s0020, Bostr.0568s0035, Bostr.25993s0407, Bostr.26326s0055, Bostr.14547s0024, Bostr.0556s0352, Bostr.10273s0469,
Bostr.26527s0375, Bostr.18473s0301, Bostr.10040s0319, Bostr.2128s0008, Bostr.6864s0155, Bostr.10040s0210, Bostr.27991s0187, Bostr.12659s0389, Bostr.13158s0361, Bostr.26527s0362, Bostr.26675s0241, Bostr.27895s0018, Bostr.25993s0516, Bostr.19424s0929, Bostr.2902s0354, Bostr.5325s0078, Bostr.7867s1104, Bostr.26833s0569, Bostr.13129s0168, Bostr.2021s0111, Bostr.20129s0421, Bostr.13129s0297, Bostr.7128s0480, Bostr.16335s0055, Bostr.5763s0023,
Bostr.28625s0239, Bostr.25375s0002, Bostr.14419s0033, Bostr.2570s0235, Bostr.26833s0842, Bostr.25219s0256, Bostr.29246s0033, Bostr.0556s0008, Bostr.18473s0227, Bostr.1166s0001, Bostr.26833s0231, Bostr.7903s0107, Bostr.15697s0032, Bostr.13129s0149, Bostr.0556s0646, Bostr.15697s0389, Bostr.2570s0026, Bostr.13158s0211, Bostr.7128s0476, Bostr.7128s0099, Bostr.7867s0458, Bostr.23794s0680, Bostr.19424s0643, Bostr.0568s0143, Bostr.0124s0058,
Bostr.26326s0084, Bostr.0941s0001, Bostr.22252s0360, Bostr.13671s0033, Bostr.26675s0382, Bostr.10689s0037, Bostr.10273s0188, Bostr.3359s0119, Bostr.26675s0443, Bostr.19424s1052, Bostr.20505s0186, Bostr.18473s0376, Bostr.7903s0024, Bostr.25542s0069, Bostr.26527s0266, Bostr.2902s0366, Bostr.26675s0223, Bostr.3359s0174, Bostr.15860s0005, Bostr.7128s0233, Bostr.0568s0362, Bostr.28625s0001, Bostr.15697s0234, Bostr.0556s0410, Bostr.8819s0104,
Bostr.29223s0162, Bostr.25463s0235, Bostr.26959s0155, Bostr.15654s0038, Bostr.7867s0433, Bostr.13129s0005, Bostr.27991s0018, Bostr.27895s0105, Bostr.10064s0012, Bostr.7128s0588, Bostr.5325s0094, Bostr.13671s0203, Bostr.26833s0332, Bostr.20129s0273, Bostr.7867s0089, Bostr.10199s0040, Bostr.25219s0455, Bostr.3288s0192, Bostr.19424s0625, Bostr.0556s0615, Bostr.29514s0021, Bostr.26959s0038, Bostr.25993s0164, Bostr.9638s0018, Bostr.7128s0353,
Bostr.0556s0167, Bostr.7867s1328, Bostr.19424s0922, Bostr.5022s0145, Bostr.2983s0110, Bostr.27991s0122, Bostr.26833s0897, Bostr.1724s0001, Bostr.0568s0328, Bostr.13208s0009, Bostr.0556s0759, Bostr.7200s0166, Bostr.2570s0044, Bostr.7128s0537, Bostr.7867s0490, Bostr.7128s0240, Bostr.26959s0177, Bostr.13129s0418, Bostr.10040s0126, Bostr.5022s0046, Bostr.26833s0596, Bostr.16335s0061, Bostr.20129s0038, Bostr.27991s0132, Bostr.26959s0229,
Bostr.9638s0021, Bostr.28625s0038, Bostr.0556s0465, Bostr.0556s0015, Bostr.0556s0427, Bostr.0556s0279, Bostr.26675s0318, Bostr.10040s0128, Bostr.29827s0254, Bostr.22157s0060, Bostr.28625s0204, Bostr.7128s0344, Bostr.2128s0121, Bostr.29223s0103, Bostr.9345s0060, Bostr.26833s0964, Bostr.13129s0022, Bostr.25463s0261, Bostr.7867s1047, Bostr.30275s0292, Bostr.11488s0005, Bostr.0568s0495, Bostr.12302s0080, Bostr.27895s0048, Bostr.7305s0018,
Bostr.0556s0736, Bostr.10199s0161, Bostr.7128s0589, Bostr.7867s1156, Bostr.22157s0174, Bostr.22157s0094, Bostr.25219s0182, Bostr.0124s0180, Bostr.23794s0601, Bostr.23794s0155, Bostr.10199s0111, Bostr.26527s0321, Bostr.7867s0352, Bostr.26675s0421, Bostr.2128s0157, Bostr.1460s0172, Bostr.19424s0305, Bostr.15774s0097, Bostr.7867s1147, Bostr.28794s0027, Bostr.23794s0620, Bostr.1774s0037, Bostr.2902s0119, Bostr.18351s0233, Bostr.0597s0041,
Bostr.28625s0228, Bostr.3751s0036, Bostr.20129s0389, Bostr.26675s0422, Bostr.20129s0101, Bostr.2983s0201, Bostr.10273s0295, Bostr.4824s0051, Bostr.7305s0032, Bostr.7867s0944, Bostr.15774s0211, Bostr.12659s0137, Bostr.26675s0205, Bostr.6251s0161, Bostr.2902s0364, Bostr.26326s0028, Bostr.20968s0001, Bostr.22157s0132, Bostr.0568s0053, Bostr.2199s0052, Bostr.3751s0024, Bostr.24513s0102, Bostr.13208s0040, Bostr.7903s0015, Bostr.26326s0148,
Bostr.1460s0156, Bostr.8819s0174, Bostr.3148s0074, Bostr.28794s0016, Bostr.18473s0149, Bostr.20055s0001, Bostr.13671s0190, Bostr.26833s0589, Bostr.20129s0201, Bostr.28794s0029, Bostr.3359s0125, Bostr.3640s0097, Bostr.10273s0256, Bostr.10040s0047, Bostr.15697s0413, Bostr.18473s0388, Bostr.18473s0178, Bostr.26527s0433, Bostr.19424s0201, Bostr.7128s0603, Bostr.26833s0626, Bostr.18473s0366, Bostr.22157s0120, Bostr.19424s0266, Bostr.0556s0690,
Bostr.29223s0156, Bostr.26833s0682, Bostr.23794s0704, Bostr.23794s0616, Bostr.25542s0079, Bostr.0556s0446, Bostr.29344s0002, Bostr.2902s0362, Bostr.2570s0251, Bostr.2128s0021, Bostr.7867s0901, Bostr.19424s0479, Bostr.26833s0926, Bostr.10199s0025, Bostr.30671s0001, Bostr.26675s0161, Bostr.6251s0030, Bostr.16335s0058, Bostr.28625s0117, Bostr.27895s0015, Bostr.7867s0559, Bostr.9638s0110, Bostr.9600s0012, Bostr.2902s0360, Bostr.0568s0507,
Bostr.26675s0054, Bostr.18351s0188, Bostr.13671s0199, Bostr.26675s0096, Bostr.19424s0913, Bostr.0556s0164, Bostr.12659s0398, Bostr.7200s0004, Bostr.26833s0394, Bostr.25542s0070, Bostr.27895s0076, Bostr.7128s0680, Bostr.23794s0259, Bostr.10273s0332, Bostr.29827s0018, Bostr.26833s0192, Bostr.26833s0136, Bostr.8169s0049, Bostr.2570s0172, Bostr.15697s0101, Bostr.0568s0325, Bostr.25463s0366, Bostr.23794s0631, Bostr.13129s0227, Bostr.3148s0268,
Bostr.29505s0040, Bostr.13175s0073, Bostr.20505s0012, Bostr.19424s0930, Bostr.13671s0213, Bostr.0568s0019, Bostr.3751s0040, Bostr.29505s0029, Bostr.22252s0217, Bostr.2128s0029, Bostr.18473s0299, Bostr.15697s0133, Bostr.0556s0717, Bostr.7867s0983, Bostr.8819s0095, Bostr.7128s0109, Bostr.19424s1036, Bostr.29044s0094, Bostr.12659s0041, Bostr.24513s0178, Bostr.6864s0221, Bostr.10689s0009, Bostr.24513s0165, Bostr.27991s0076, Bostr.26675s0112,
Bostr.26833s0157, Bostr.25463s0255, Bostr.3359s0003, Bostr.0124s0057, Bostr.20129s0050, Bostr.10273s0061, Bostr.13083s0062, Bostr.10040s0346, Bostr.2902s0181, Bostr.25219s0211, Bostr.23794s0649, Bostr.27895s0041, Bostr.13129s0041, Bostr.18351s0187, Bostr.28625s0074, Bostr.27895s0017, Bostr.15697s0139, Bostr.26833s0279, Bostr.22157s0030, Bostr.19424s0738, Bostr.7867s1017, Bostr.26675s0113, Bostr.7867s0468, Bostr.7867s0741, Bostr.3279s0010,
Bostr.12659s0123, Bostr.0697s0100, Bostr.2902s0286, Bostr.0597s0020, Bostr.3288s0082, Bostr.0556s0522, Bostr.10040s0059, Bostr.5763s0022, Bostr.6251s0162, Bostr.2392s0038, Bostr.28243s0065, Bostr.17584s0013, Bostr.10273s0143, Bostr.25219s0532, Bostr.0568s0380, Bostr.15697s0342, Bostr.7128s0548, Bostr.7200s0047, Bostr.15774s0139, Bostr.25375s0033, Bostr.26833s0724, Bostr.7903s0004, Bostr.25219s0440, Bostr.19424s1148, Bostr.0568s0560,
Bostr.30057s0090, Bostr.10689s0075, Bostr.28625s0136, Bostr.22252s0143, Bostr.26675s0064, Bostr.0597s0094, Bostr.7867s0945, Bostr.1460s0170, Bostr.9600s0005, Bostr.15697s0346, Bostr.8169s0051, Bostr.23794s0287, Bostr.0556s0764, Bostr.3640s0095, Bostr.12645s0006, Bostr.19427s0054, Bostr.23794s0651, Bostr.19424s0362, Bostr.22157s0004, Bostr.10040s0280, Bostr.13129s0237, Bostr.25993s0594, Bostr.19424s0139, Bostr.26833s0694, Bostr.2983s0029,
Bostr.10040s0251, Bostr.28625s0015, Bostr.25219s0533, Bostr.15774s0327, Bostr.20055s0037, Bostr.27991s0188, Bostr.26959s0341, Bostr.26527s0124, Bostr.2570s0077, Bostr.6864s0167, Bostr.7200s0176, Bostr.3148s0285, Bostr.2128s0024, Bostr.9638s0053, Bostr.28243s0067, Bostr.20505s0043, Bostr.3877s0033, Bostr.2021s0074, Bostr.26959s0137, Bostr.0597s0101, Bostr.12659s0291, Bostr.26959s0143, Bostr.10199s0073, Bostr.30275s0166, Bostr.29514s0024,
Bostr.26675s0109, Bostr.6864s0096, Bostr.2902s0367, Bostr.0556s0382, Bostr.29514s0019, Bostr.13129s0140, Bostr.13671s0004, Bostr.19424s0688, Bostr.9638s0065, Bostr.1460s0178, Bostr.0556s0282, Bostr.2983s0198, Bostr.7128s0513, Bostr.19424s0132, Bostr.0556s0230, Bostr.12659s0076, Bostr.13671s0353, Bostr.19424s0935, Bostr.10040s0269, Bostr.25375s0035, Bostr.0697s0101, Bostr.7867s1265, Bostr.13671s0211, Bostr.15774s0040, Bostr.25463s0112,
Bostr.2021s0113, Bostr.4824s0062, Bostr.9686s0009, Bostr.8169s0055, Bostr.12659s0038, Bostr.5224s0026, Bostr.12659s0104, Bostr.27991s0057, Bostr.13671s0258, Bostr.29223s0150, Bostr.7867s0619, Bostr.19424s0032, Bostr.1460s0030, Bostr.7200s0056, Bostr.25993s0149, Bostr.15774s0133, Bostr.26959s0290, Bostr.5325s0062, Bostr.25219s0050, Bostr.6864s0144, Bostr.13671s0118, Bostr.10040s0229, Bostr.8705s0009, Bostr.2128s0126, Bostr.13671s0121,
Bostr.10273s0281, Bostr.28625s0209, Bostr.30057s0057, Bostr.2570s0292, Bostr.9638s0023, Bostr.24513s0139, Bostr.26833s0451, Bostr.7867s0074, Bostr.7867s0701, Bostr.26675s0007, Bostr.10058s0036, Bostr.0597s0119, Bostr.26959s0032, Bostr.6251s0160, Bostr.3148s0107, Bostr.12659s0298, Bostr.7200s0053, Bostr.25463s0247, Bostr.7128s0082, Bostr.26959s0198, Bostr.2902s0292, Bostr.7128s0105, Bostr.13158s0317, Bostr.18351s0345, Bostr.6758s0048,
Bostr.3288s0180, Bostr.2401s0001, Bostr.25219s0265, Bostr.0568s0346, Bostr.20129s0520, Bostr.10273s0244, Bostr.5763s0021, Bostr.2021s0070, Bostr.23794s0289, Bostr.20903s0134, Bostr.0556s0029, Bostr.7867s1470, Bostr.6251s0171, Bostr.1460s0089, Bostr.10040s0122, Bostr.13671s0399, Bostr.15697s0192, Bostr.8647s0001, Bostr.3148s0240, Bostr.2128s0087, Bostr.7867s1085, Bostr.25993s0446, Bostr.26833s0718, Bostr.15697s0355, Bostr.10273s0197,
Bostr.29223s0175, Bostr.26675s0015, Bostr.0556s0021, Bostr.7128s0094, Bostr.7867s1039, Bostr.15697s0420, Bostr.0556s0284, Bostr.18473s0185, Bostr.25542s0139, Bostr.20129s0227, Bostr.0568s0538, Bostr.25219s0387, Bostr.23568s0001, Bostr.13158s0244, Bostr.2021s0017, Bostr.23794s0565, Bostr.0556s0593, Bostr.10689s0088, Bostr.29044s0071, Bostr.0556s0478, Bostr.7867s0483, Bostr.0556s0165, Bostr.13158s0349, Bostr.26527s0342, Bostr.26833s0909,
Bostr.3288s0195, Bostr.26527s0382, Bostr.19424s0570, Bostr.25993s0416, Bostr.25219s0414, Bostr.7128s0287, Bostr.9638s0050, Bostr.2983s0132, Bostr.0568s0484, Bostr.19424s1108, Bostr.3148s0168, Bostr.0597s0095, Bostr.0124s0081, Bostr.0556s0151, Bostr.23794s0877, Bostr.23794s0113, Bostr.7867s0853, Bostr.20129s0020, Bostr.7867s1327, Bostr.27991s0191, Bostr.10273s0367, Bostr.7128s0039, Bostr.7128s0013, Bostr.12302s0090, Bostr.25219s0296,
Bostr.1460s0061, Bostr.13129s0427, Bostr.28243s0036, Bostr.18473s0153, Bostr.0597s0178, Bostr.10273s0335, Bostr.19424s0363, Bostr.7200s0026, Bostr.29827s0081, Bostr.0568s0486, Bostr.29827s0039, Bostr.6864s0138, Bostr.5325s0080, Bostr.12659s0172, Bostr.25219s0275, Bostr.3053s0006, Bostr.23794s0464, Bostr.15774s0351, Bostr.6251s0026, Bostr.24513s0150, Bostr.7867s0968, Bostr.3288s0128, Bostr.7128s0643, Bostr.9638s0096, Bostr.2902s0197,
Bostr.21942s0011, Bostr.7867s1028, Bostr.26527s0471, Bostr.19424s0987, Bostr.7903s0137, Bostr.9638s0008, Bostr.29827s0142, Bostr.7128s0171, Bostr.28625s0319, Bostr.5022s0051, Bostr.30312s0001, Bostr.27895s0050, Bostr.26833s0139, Bostr.25375s0028, Bostr.13129s0042, Bostr.26833s0076, Bostr.25494s0036, Bostr.15774s0326, Bostr.13129s0206, Bostr.29223s0153, Bostr.29044s0027, Bostr.7867s0513, Bostr.28625s0282, Bostr.25849s0003, Bostr.27991s0112,
Bostr.26959s0328, Bostr.2570s0063, Bostr.9638s0048, Bostr.20903s0049, Bostr.13208s0036, Bostr.26527s0024, Bostr.10040s0311, Bostr.8169s0014, Bostr.24513s0181, Bostr.9600s0047, Bostr.7867s0713, Bostr.22157s0079, Bostr.9638s0056, Bostr.15374s0003, Bostr.0556s0262, Bostr.20129s0369, Bostr.26959s0142, Bostr.0697s0099, Bostr.8819s0058, Bostr.26833s0232, Bostr.30275s0348, Bostr.25463s0063, Bostr.0556s0283, Bostr.3288s0018, Bostr.7867s1216,
Bostr.7200s0093, Bostr.13671s0355, Bostr.25219s0358, Bostr.15654s0044, Bostr.20129s0372, Bostr.2983s0158, Bostr.30275s0266, Bostr.3148s0055, Bostr.10058s0020, Bostr.0556s0438, Bostr.7128s0089, Bostr.1460s0145, Bostr.7903s0006, Bostr.7867s0544
